Jasmonic acid biosynthesis

Organism: Coffea canephora
Source: Plant Reactome R-CCN-1119332; GO: jasmonic acid biosynthetic process (GO:0009695)

Inferred computationally, by protein orthology, from the curated rice pathway; names of forms and residue numbers follow that pathway's proteins.

Part of: Hormone signaling, transport, and metabolism

Steps in order:

1. Allene-oxide cyclase
12,13(S)-epoxylinolenate -> 12-oxo-cis-10,15-phytodienoate
Location: cytosol
Catalysed by: GSCOC_T00040298001, allene-oxide cyclase activity (EC 5.3.99.6)
Where:
  12,13(S)-epoxylinolenate = (9Z,13S,15Z)-12,13-epoxyoctadeca-9,11,15-trienoic acid
  12-oxo-cis-10,15-phytodienoate = (15Z)-12-oxophyto-10,15-dienoic acid
Leads to: step 2

2. 12-oxophytodienoate reductase
NADPH + 12-oxo-cis-10,15-phytodienoate + H+ -> NADP+ + 3-oxo-2-(cis-2'-pentenyl)-cyclopentane-1-octanoate
Location: cytosol
Catalysed by: GSCOC_T00041575001, 12-oxophytodienoate reductase activity (EC 1.3.1.42)
Where:
  3-oxo-2-(cis-2'-pentenyl)-cyclopentane-1-octanoate = 8-[(1R,2R)-3-oxo-2-{(Z)-pent-2-en-1-yl}cyclopentyl]octanoic acid

3. a phosphatidylcholine+H2O->a 1-acyl-2-lyso-glycerophosphocholine+linolenate
PC + H2O -> 1-acylglycerophosphocholine + ALA
Location: cytosol
Catalysed by: GSCOC_T00017165001, A2-type glycerophospholipase activity (EC 3.1.1.4)
Where:
  PC = 1,2-diacyl-sn-glycero-3-phosphocholine
  ALA = alpha-linolenic acid
Leads to: step 4

4. O2+linolenate->13-HPOT
ALA + O2 -> 13-HPOT
Location: cytosol
Catalysed by: Linoleate 13S-lipoxygenase., linoleate 13S-lipoxygenase activity (EC 1.13.11.12)
Where:
  13-HPOT = (9Z,11E,13S,15Z)-13-hydroperoxyoctadeca-9,11,15-trienoic acid
  Linoleate 13S-lipoxygenase. = any of Homologues of lipoxygenase protein (LOC_OS03G08220.1), GSCOC_T00039270001
  Homologues of lipoxygenase protein (LOC_OS03G08220.1) = any of GSCOC_T00004674001, GSCOC_T00029162001

Members (6): GSCOC_T00004674001, GSCOC_T00017165001, GSCOC_T00029162001, GSCOC_T00039270001, GSCOC_T00040298001, GSCOC_T00041575001